Organism: Anaerobium acetethylicum. Proteins placed by automatic annotation (unreviewed entries).

Other members. Genes: efp (SAMN05421730_101650, A0A1D3TVC4)

Pathway: polypeptide chain elongation (protein biosynthesis) in Anaerobium acetethylicum.
